Organism: Globicatella sanguinis UMB0514, genome GCF_002847845.2 (Bacilli); 9 of 16 orthologous groups of one pathway present.

- RpoA, DNA-directed RNA polymerase, alpha subunit/40 kD subunit (COG0202): CYJ72_RS07270 (WP_066124350.1, 314 aa)
- RpoB, DNA-directed RNA polymerase, beta subunit/140 kD subunit (COG0085): CYJ72_RS06275 (WP_066125593.1, 1206 aa)
- RpoC, DNA-directed RNA polymerase, beta' subunit/160 kD subunit (COG0086): CYJ72_RS06280 (WP_066125594.1, 1213 aa)
- RpoD, DNA-directed RNA polymerase, sigma subunit (sigma70/sigma32) (COG0568): CYJ72_RS00080 (WP_284629972.1, 381 aa)
- RpoE, DNA-directed RNA polymerase specialized sigma subunit, sigma24 family (COG1595): CYJ72_RS03575 (WP_101813526.1, 145 aa), CYJ72_RS05920 (WP_284628621.1, 201 aa), CYJ72_RS09945 (WP_284629731.1, 159 aa)
- RpoE, DNA-directed RNA polymerase, delta subunit (COG3343): CYJ72_RS06560 (WP_066126022.1, 211 aa)
- RpoEps, DNA-dependent RNA polymerase auxiliary subunit epsilon (COG5503): CYJ72_RS08505 (WP_066125911.1, 71 aa)
- RpoN, DNA-directed RNA polymerase specialized sigma subunit, sigma54 homolog (COG1508): CYJ72_RS07015 (WP_066125440.1, 431 aa)
- RpoZ, DNA-directed RNA polymerase, subunit K/omega (COG1758): CYJ72_RS10560 (WP_066125561.1, 64 aa)
Not found in this genome: RpoF (COG1460), FliA (COG1191), RPB5 (COG2012), RPB7 (COG1095), RPB9 (COG1594), RPB11 (COG1761), RPC10 (COG1996)

Pathway or system: RNA polymerase.
